Organism: Brassica napus
Source: MapMan bin assignment (PLAZA 5.0)

Genes assigned to this bin (12):
C09p54420, C08p05840, A05p09810, C03p12240, A08p05400, A04p27580, C03p23310, A03p19910, C04p12170, A03p10630, C04p65080, A10p18570

MapMan bin: Cell cycle organisation > cell cycle control > regulation > MuvB/DREAM regulatory complexes > E2F-DP dimer > component E2F
Identifier: 13.1.2.1.4.1
Parent bin: Cell cycle organisation > cell cycle control > regulation > MuvB/DREAM regulatory complexes > E2F-DP dimer
